# Biosynthesis of unsaturated fatty acids - Eremothecium gossypii
KEGG pathway ago01040
Organism: Eremothecium gossypii (Eukaryotes > Fungi > Ascomycetes > Saccharomycetes)
Derived from the reference map by orthology, which does not show that the pathway is active here.
Class: Metabolism > Lipid metabolism

beta-Oxidation, peroxisome, VLCFA (module M00861, partly present)
1. (6Z,9Z,12Z,15Z,18Z,21Z)-Tetracosahexaenoyl-CoA => (2E,6Z,9Z,12Z,15Z,18Z,21Z)-Tetracosaheptaenoyl-CoA. (6Z,9Z,12Z,15Z,18Z,21Z)-Tetracosahexaenoyl-CoA + Oxygen <=> (2E,6Z,9Z,12Z,15Z,18Z,21Z)-Tetracosaheptaenoyl-CoA + Hydrogen peroxide (R07934, EC 1.3.3.6). Catalysed by acyl-CoA oxidase: AGOS_AER358C.
2. (2E,6Z,9Z,12Z,15Z,18Z,21Z)-Tetracosaheptaenoyl-CoA => (3R,6Z,9Z,12Z,15Z,18Z,21Z)-3-Hydroxytetracosahexaenoyl-CoA. Reaction R07935. No gene is listed for this step.
3. (3R,6Z,9Z,12Z,15Z,18Z,21Z)-3-Hydroxytetracosahexaenoyl-CoA => (6Z,9Z,12Z,15Z,18Z,21Z)-3-Oxotetracosahexaenoyl-CoA. Reaction R07936. No gene is listed for this step.
4. (6Z,9Z,12Z,15Z,18Z,21Z)-3-Oxotetracosahexaenoyl-CoA => (4Z,7Z,10Z,13Z,16Z,19Z)-Docosahexaenoyl-CoA. (4Z,7Z,10Z,13Z,16Z,19Z)-Docosahexaenoyl-CoA + Acetyl-CoA <=> CoA + (6Z,9Z,12Z,15Z,18Z,21Z)-3-Oxotetracosahexaenoyl-CoA (R07937, EC 2.3.1.16). Catalysed by acetyl-CoA acyltransferase 1: AGOS_AFR302W.
5. New starting compound: (6Z,9Z,12Z,15Z,18Z)-Tetracosapentaenoyl-CoA => (2E,6Z,9Z,12Z,15Z,18Z)-Tetracosahexaenoyl-CoA. (6Z,9Z,12Z,15Z,18Z)-Tetracosapentaenoyl-CoA + Oxygen <=> (2E,6Z,9Z,12Z,15Z,18Z)-Tetracosahexaenoyl-CoA + Hydrogen peroxide (R07950, EC 1.3.3.6). Catalysed by acyl-CoA oxidase: AGOS_AER358C.
6. (2E,6Z,9Z,12Z,15Z,18Z)-Tetracosahexaenoyl-CoA => (3R,6Z,9Z,12Z,15Z,18Z)-3-Hydroxytetracosapentaenoyl-CoA. Reaction R07951. No gene is listed for this step.
7. (3R,6Z,9Z,12Z,15Z,18Z)-3-Hydroxytetracosapentaenoyl-CoA => (6Z,9Z,12Z,15Z,18Z)-3-Oxotetracosapentaenoyl-CoA. Reaction R07952. No gene is listed for this step.
8. (6Z,9Z,12Z,15Z,18Z)-3-Oxotetracosapentaenoyl-CoA => (4Z,7Z,10Z,13Z,16Z)-Docosapentaenoyl-CoA. (4Z,7Z,10Z,13Z,16Z)-Docosapentaenoyl-CoA + Acetyl-CoA <=> CoA + (6Z,9Z,12Z,15Z,18Z)-3-Oxotetracosapentaenoyl-CoA (R07953, EC 2.3.1.16). Catalysed by acetyl-CoA acyltransferase 1: AGOS_AFR302W.

Further reactions
- (4Z,7Z,10Z,13Z,16Z,19Z)-Docosahexaenoyl-CoA => (4Z,7Z,10Z,13Z,16Z,19Z)-Docosahexaenoic acid. (4Z,7Z,10Z,13Z,16Z,19Z)-Docosahexaenoyl-CoA + H2O <=> CoA + (4Z,7Z,10Z,13Z,16Z,19Z)-Docosahexaenoic acid (R08180, EC 3.1.2.2). Catalysed by acyl-coenzyme A thioesterase 1/2/4: AGOS_ACL122W.
- Palmitoyl-CoA => Hexadecanoic acid. Palmitoyl-CoA + H2O <=> CoA + Hexadecanoic acid (R01274, EC 3.1.2.2). Catalysed by acyl-coenzyme A thioesterase 1/2/4: AGOS_ACL122W.
- Palmitoyl-CoA => 3-Oxostearoyl-CoA + CO2 + CoA. Malonyl-CoA + Palmitoyl-CoA <=> 3-Oxostearoyl-CoA + CoA + CO2 (R07758, EC 2.3.1.199). Catalysed by fatty acid elongase 2: AGOS_AFR624W; fatty acid elongase 3: AGOS_AFR586W.
- 3-Oxostearoyl-CoA + NADPH + H+ => NADP+ + 3-Hydroxyoctadecanoyl-CoA. 3-Oxostearoyl-CoA + NADPH + H+ <=> 3-Hydroxyoctadecanoyl-CoA + NADP+ (R07759, EC 1.1.1.330). Catalysed by 17beta-estradiol 17-dehydrogenase / very-long-chain 3-oxoacyl-CoA reductase: AGOS_ADR059C.
- 3-Hydroxyoctadecanoyl-CoA => (2E)-Octadecenoyl-CoA. 3-Hydroxyoctadecanoyl-CoA <=> (2E)-Octadecenoyl-CoA + H2O (R07760, EC 4.2.1.134). Catalysed by very-long-chain (3R)-3-hydroxyacyl-CoA dehydratase: AGOS_AFR090W.
- NADPH + H+ + (2E)-Octadecenoyl-CoA => Stearoyl-CoA. (2E)-Octadecenoyl-CoA + NADPH + H+ <=> Stearoyl-CoA + NADP+ (R07761, EC 1.3.1.93). Catalysed by very-long-chain enoyl-CoA reductase: AGOS_AER215W.
- Stearoyl-CoA => Oleoyl-CoA. Stearoyl-CoA + 2 Ferrocytochrome b5 + Oxygen + 2 H+ <=> Oleoyl-CoA + 2 Ferricytochrome b5 + 2 H2O (R02222, EC 1.14.19.1). Catalysed by stearoyl-CoA desaturase (Delta-9 desaturase): AGOS_AAR153C, AGOS_AAL078W.
- Oleoyl-CoA => (9Z)-Octadecenoic acid. Oleoyl-CoA + H2O <=> CoA + (9Z)-Octadecenoic acid (R08176, EC 3.1.2.2). Catalysed by acyl-coenzyme A thioesterase 1/2/4: AGOS_ACL122W.
- Links Oleoyl-CoA and Linoleoyl-CoA. Oleoyl-CoA + 2 Ferrocytochrome b5 + Oxygen + 2 H+ <=> Linoleoyl-CoA + 2 Ferricytochrome b5 + 2 H2O (R11043, EC 1.14.19.6). Catalysed by omega-6 fatty acid desaturase / acyl-lipid omega-6 desaturase (Delta-12 desaturase): AGOS_AFR589C.
- gamma-Linolenoyl-CoA => (6Z,9Z,12Z)-Octadecatrienoic acid. gamma-Linolenoyl-CoA + H2O <=> CoA + (6Z,9Z,12Z)-Octadecatrienoic acid (R08181, EC 3.1.2.2). Catalysed by acyl-coenzyme A thioesterase 1/2/4: AGOS_ACL122W.
- Linoleoyl-CoA => Linoleate. Linoleoyl-CoA + H2O <=> CoA + Linoleate (R08177, EC 3.1.2.2). Catalysed by acyl-coenzyme A thioesterase 1/2/4: AGOS_ACL122W.
- (9Z,12Z,15Z)-Octadecatrienoyl-CoA => (9Z,12Z,15Z)-Octadecatrienoic acid. (9Z,12Z,15Z)-Octadecatrienoyl-CoA + H2O <=> CoA + (9Z,12Z,15Z)-Octadecatrienoic acid (R08178, EC 3.1.2.2). Catalysed by acyl-coenzyme A thioesterase 1/2/4: AGOS_ACL122W.
- Stearoyl-CoA => Octadecanoic acid. Stearoyl-CoA + H2O <=> CoA + Octadecanoic acid (R08174, EC 3.1.2.2). Catalysed by acyl-coenzyme A thioesterase 1/2/4: AGOS_ACL122W.
- Eicosanoyl-CoA => Icosanoic acid. Eicosanoyl-CoA + H2O <=> CoA + Icosanoic acid (R08175, EC 3.1.2.2). Catalysed by acyl-coenzyme A thioesterase 1/2/4: AGOS_ACL122W.
- (5Z,8Z,11Z,14Z,17Z)-Icosapentaenoyl-CoA => (5Z,8Z,11Z,14Z,17Z)-Icosapentaenoic acid. (5Z,8Z,11Z,14Z,17Z)-Icosapentaenoyl-CoA + H2O <=> CoA + (5Z,8Z,11Z,14Z,17Z)-Icosapentaenoic acid (R08179, EC 3.1.2.2). Catalysed by acyl-coenzyme A thioesterase 1/2/4: AGOS_ACL122W.
- 8,11,14-Eicosatrienoyl-CoA => Dihomo-gamma-linolenate. 8,11,14-Eicosatrienoyl-CoA + H2O <=> CoA + Dihomo-gamma-linolenate (R08182, EC 3.1.2.2). Catalysed by acyl-coenzyme A thioesterase 1/2/4: AGOS_ACL122W.
- Arachidonyl-CoA => Arachidonate. Arachidonyl-CoA + H2O <=> CoA + Arachidonate (R08183, EC 3.1.2.2). Catalysed by acyl-coenzyme A thioesterase 1/2/4: AGOS_ACL122W.
- Palmitoyl-CoA => Palmitoleoyl-CoA. Palmitoyl-CoA + 2 Ferrocytochrome b5 + Oxygen + 2 H+ <=> Palmitoleoyl-CoA + 2 Ferricytochrome b5 + 2 H2O (R12173, EC 1.14.19.1). Catalysed by stearoyl-CoA desaturase (Delta-9 desaturase): AGOS_AAR153C, AGOS_AAL078W.

Modules complete in this genome
- Fatty acid elongation in endoplasmic reticulum (M00415)
